Organism: Quercus lobata
Source: MapMan bin assignment (PLAZA 5.0)

Genes assigned to this bin (3):
- LOC115989577 (smr (Small MutS Related) domain-containing protein)
- LOC115991751 (putative nuclear RNA export factor SDE5)
- SDE5 (silencing defective 5)

MapMan bin: RNA processing > messenger ribonucleoparticle (mRNP) export > TREX/THO mRNP trafficking complex > regulatory mRNA export factor (SDE5)
Identifier: 16.10.1.5
Parent bin: RNA processing > messenger ribonucleoparticle (mRNP) export > TREX/THO mRNP trafficking complex
